Pathway: D-Amino acid metabolism - Pseudoalteromonas sp. MT33b
KEGG pathway psmb00470
Organism: Pseudoalteromonas sp. MT33b (Prokaryotes > Bacteria > other Gammaproteobacteria > Pseudoalteromonas)
The steps and any description are KEGG's general ones. This genome's genes are matched to them by orthology.
Class: Metabolism > Metabolism of other amino acids

Reactions:
D-Ornithine <=> 5-Amino-2-oxopentanoic acid. D-Ornithine + 2-Oxo acid <=> 5-Amino-2-oxopentanoic acid + D-Amino acid (R02459, EC 2.6.1.21). Catalysed by D-alanine transaminase: H3302_16975.
D-Arginine <=> 5-Guanidino-2-oxopentanoate. D-Arginine + 2-Oxo acid <=> 5-Guanidino-2-oxopentanoate + D-Amino acid (R02924, EC 2.6.1.21). Catalysed by D-alanine transaminase: H3302_16975.
L-Arginine <=> D-Arginine (R00567, EC 5.1.1.10). Catalysed by amino-acid racemase: H3302_16855.
L-Alanine <=> D-Alanine (R00401, EC 5.1.1.1). Catalysed by alanine racemase: alr (H3302_13675).
D-Alanine <=> Pyruvate. D-Alanine + 2-Oxoglutarate <=> Pyruvate + D-Glutamate (R01148, EC 2.6.1.21). Catalysed by D-alanine transaminase: H3302_16975.
D-Alanine => D-Alanyl-D-alanine. ATP + 2 D-Alanine <=> ADP + Orthophosphate + D-Alanyl-D-alanine (R01150, EC 6.3.2.4). Catalysed by D-alanine-D-alanine ligase: H3302_02360.
D-Alanine <=> Pyruvate. D-Amino acid + Pyruvate <=> 2-Oxo acid + D-Alanine (R01344, EC 2.6.1.21). Catalysed by D-alanine transaminase: H3302_16975.
L-Glutamine <=> D-Glutamine (R00579, EC 5.1.1.10). Catalysed by amino-acid racemase: H3302_16855.
D-Glutamine => D-Glutamate. D-Glutamine + H2O <=> D-Glutamate + Ammonia (R01579, EC 3.5.1.2). Catalysed by glutaminase: glsB (H3302_02755).
D-Glutamate => UDP-N-acetylmuramoyl-L-alanyl-D-glutamate. ATP + UDP-N-acetylmuramoyl-L-alanine + D-Glutamate <=> ADP + Orthophosphate + UDP-N-acetylmuramoyl-L-alanyl-D-glutamate (R02783, EC 6.3.2.9). Catalysed by UDP-N-acetylmuramoylalanine--D-glutamate ligase: murD (H3302_02340).
N-Acetyl-D-glutamate <=> N-Acetyl-L-glutamate (R13097, EC 5.1.1.25). Catalysed by L-Ala-D/L-Glu epimerase / N-acetyl-D-glutamate racemase: H3302_03815.
L-Glutamate <=> D-Glutamate (R00260, EC 5.1.1.3). Catalysed by glutamate racemase: H3302_01555.
L-Serine <=> D-Serine (R00589, EC 5.1.1.10). Catalysed by amino-acid racemase: H3302_16855.
L-Ornithine <=> D-Ornithine (R00672, EC 5.1.1.10). Catalysed by amino-acid racemase: H3302_16855.
D-Phenylalanine <=> Phenylpyruvate. D-Phenylalanine + 2-Oxoglutarate <=> Phenylpyruvate + D-Glutamate (R01582, EC 2.6.1.21). Catalysed by D-alanine transaminase: H3302_16975.
L-Cysteine <=> D-Cysteine (R00903, EC 5.1.1.10). Catalysed by amino-acid racemase: H3302_16855.
LL-2,6-Diaminoheptanedioate <=> meso-2,6-Diaminoheptanedioate (R02735, EC 5.1.1.7). Catalysed by diaminopimelate epimerase: dapF (H3302_00550).
meso-2,6-Diaminoheptanedioate => L-Lysine. meso-2,6-Diaminoheptanedioate <=> L-Lysine + CO2 (R00451, EC 4.1.1.20). Catalysed by diaminopimelate decarboxylase: lysA (H3302_00555), H3302_01095.
L-Lysine <=> D-Lysine (R00460, EC 5.1.1.10). Catalysed by amino-acid racemase: H3302_16855.
D-Lysine => 6-Amino-2-oxohexanoate. D-Lysine + 2-Oxo acid <=> 6-Amino-2-oxohexanoate + D-Amino acid (R02851, EC 2.6.1.21). Catalysed by D-alanine transaminase: H3302_16975.

Compounds on the reference map, across all species:
Pyruvate; L-Glutamate; 2-Oxoglutarate; Oxaloacetate; Glycine; L-Alanine; L-Lysine; L-Aspartate; L-Arginine; L-Glutamine; L-Serine; L-Methionine; L-Ornithine; L-Phenylalanine; Acetaldehyde; L-Cysteine; D-Alanine; Putrescine; L-Histidine; L-Proline; Phenylpyruvate; L-Threonine; D-Glutamate; D-Aspartate; 5-Aminopentanoate; 2,5-Dioxopentanoate; D-Ornithine; N-Acetyl-L-glutamate; LL-2,6-Diaminoheptanedioate; meso-2,6-Diaminoheptanedioate; UDP-N-acetylmuramoyl-L-alanyl-D-glutamate; D-Lysine; D-Serine; D-Proline; D-Arginine; D-Cysteine; D-Glutamine; D-Threonine; D-Methionine; D-Alanyl-D-alanine; 5-Amino-2-oxopentanoic acid; Hydroxyproline; 4-Methylthio-2-oxobutanoic acid; Bacitracin; Cadaverine; D-Lombricine; 5-Oxo-D-proline; D-Phenylalanine; N-Phospho-D-lombricine; 6-Amino-2-oxohexanoate; 2-Amino-4-oxopentanoic acid; cis-4-Hydroxy-D-proline; 1-Pyrroline-2-carboxylate; 5-Guanidino-2-oxopentanoate; 5-D-Glutamyl-D-glutamyl-peptide; (2R,4S)-2,4-Diaminopentanoate; O-D-Alanyl-poly(ribitol phosphate); 1-Pyrroline-4-hydroxy-2-carboxylate; D-Alanyl-alanyl-poly(glycerolphosphate); (2R,5S)-2,5-Diaminohexanoate; N-Acetyl-D-phenylalanine; 2-Amino-5-oxohexanoate; Linatine; 2-Oxo-4-hydroxy-5-aminovalerate; Pyrrole-2-carboxylate; D-Histidine; Staphylopine; (2S)-2-Amino-4-{[(1R)-1-carboxy-2-(1H-imidazol-4-yl)ethyl]amino}butanoate; N-Acetyl-D-glutamate

Related pathways:
Glycolysis / Gluconeogenesis; Citrate cycle (TCA cycle); Alanine, aspartate and glutamate metabolism; Glycine, serine and threonine metabolism; Cysteine and methionine metabolism; Lysine biosynthesis; Lysine degradation; Arginine and proline metabolism; Histidine metabolism; Phenylalanine metabolism; Peptidoglycan biosynthesis; Pyruvate metabolism
